Organism: Sphingobacterium athyrii. Proteins placed by automatic annotation (unreviewed entries).

Sub-pathway: menaquinol from 1,4-dihydroxy-2-naphthoate
Step 2 of 2: demethylmenaquinone methyltransferase (EC 2.1.1.163). Genes: menG (DCO56_02965, A0A363NZ24)
  a 2-demethylmenaquinol + S-adenosyl-L-methionine = a menaquinol + S-adenosyl-L-homocysteine + H(+) [RHEA:42640]

Not placed at a step:
Member: futalosine hydrolase (EC 3.2.2.26). Genes: mqnB (DCO56_19580, A0A363NQS8)
  futalosine + H2O = dehypoxanthine futalosine + hypoxanthine [RHEA:25904]
Member: 5,8-dihydroxy-2-naphthoate synthase (EC 4.1.99.29). Genes: mqnD (DCO56_19315, A0A363NQJ3)
  cyclic dehypoxanthinylfutalosinate = 1,4-dihydroxy-6-naphthoate + dihydroxyacetone [RHEA:33087]
Member: chorismate dehydratase (EC 4.2.1.151). Genes: mqnA (DCO56_03600, A0A363NZD7)
  chorismate = 3-[(1-carboxyvinyl)-oxy]benzoate + H2O [RHEA:40051]

Pathway: menaquinone biosynthesis (quinol/quinone metabolism) in Sphingobacterium athyrii.
